# Starch and sucrose metabolism - Staphylococcus ureilyticus
KEGG pathway sury00500
Organism: Staphylococcus ureilyticus (Prokaryotes > Bacteria > Bacilli > Staphylococcus)
Derived from the reference map by orthology, which does not show that the pathway is active here.
Class: Metabolism > Carbohydrate metabolism

Reactions
* D-Glucose 1-phosphate => UDP-glucose. UTP + D-Glucose 1-phosphate <=> Diphosphate + UDP-glucose (R00289, EC 2.7.7.9). Catalysed by UTP--glucose-1-phosphate uridylyltransferase: galU (MUA21_02160).
* D-Glucose 1-phosphate <=> D-Glucose 6-phosphate (R08639, EC 5.4.2.2). Catalysed by phosphoglucomutase: MUA21_03780.
* D-Glucose => D-Glucose 6-phosphate. ATP + D-Glucose <=> ADP + D-Glucose 6-phosphate (R00299, EC 2.7.1.2). Catalysed by glucokinase: MUA21_06465.
* D-Glucose 6-phosphate <=> D-Fructose 6-phosphate (R00771, EC 5.3.1.9). Catalysed by glucose-6-phosphate isomerase: MUA21_03385.
* alpha,alpha'-Trehalose 6-phosphate => D-Glucose + D-Glucose 6-phosphate. H2O + alpha,alpha'-Trehalose 6-phosphate <=> D-Glucose + D-Glucose 6-phosphate (R00837, EC 3.2.1.93). Catalysed by trehalose-6-phosphate hydrolase: treC (MUA21_00775).
* alpha,alpha-Trehalose => alpha,alpha'-Trehalose 6-phosphate. alpha,alpha-Trehalose + Protein N(pi)-phospho-L-histidine <=> alpha,alpha'-Trehalose 6-phosphate + Protein histidine (R02780, EC 2.7.1.201). Catalysed by sugar PTS system EIIA component: MUA21_05910; trehalose PTS system EIIBC or EIIBCA component: treP (MUA21_00770).
* Cellobiose => 6-Phospho-beta-D-glucosyl-(1,4)-D-glucose. Protein N(pi)-phospho-L-histidine + Cellobiose <=> Protein histidine + 6-Phospho-beta-D-glucosyl-(1,4)-D-glucose (R11172, EC 2.7.1.205). Catalysed by cellobiose PTS system EIIA component: MUA21_00470; cellobiose PTS system EIIB component: MUA21_00460; cellobiose PTS system EIIC component: MUA21_00465.
* Maltose => D-Glucose. Maltose + H2O <=> 2 D-Glucose (R00028, EC 3.2.1.20). Catalysed by alpha-glucosidase: MUA21_06275.
* Maltose => Maltose 6'-phosphate. Protein N(pi)-phospho-L-histidine + Maltose <=> Protein histidine + Maltose 6'-phosphate (R04111, EC 2.7.1.208). Catalysed by alpha-glucoside PTS system EIICB component: MUA21_09815; sugar PTS system EIIA component: MUA21_05910; maltose/glucose PTS system EIICB component: MUA21_11495.
* Sucrose => D-Glucose + D-Fructose. Sucrose + H2O <=> D-Fructose + D-Glucose (R00801, EC 3.2.1.20, 3.2.1.26). Catalysed by alpha-glucosidase: MUA21_06275; beta-fructofuranosidase: MUA21_08475.
* D-Fructose => D-Fructose 6-phosphate. ATP + D-Fructose <=> ADP + D-Fructose 6-phosphate (R00760, EC 2.7.1.4). Catalysed by fructokinase: MUA21_08470.
* Sucrose => Sucrose 6-phosphate. Sucrose + Protein N(pi)-phospho-L-histidine <=> Sucrose 6-phosphate + Protein histidine (R00811, EC 2.7.1.211). Catalysed by sucrose PTS system EIIBCA or EIIBC component: MUA21_09760.
* Sucrose 6-phosphate => D-Fructose + D-Glucose 6-phosphate. Sucrose 6-phosphate + H2O <=> D-Fructose + D-Glucose 6-phosphate (R03921, EC 3.2.1.26). Catalysed by beta-fructofuranosidase: MUA21_08475.
